Carbohydrate-active enzymes of one genome, by CAZy family (locus or protein name [GenBank protein]).
Glycoside Hydrolases (GH) in 12 proteins; GlycosylTransferases (GT) in 25 proteins; Carbohydrate Esterases (CE) in 2 proteins

GH4
  SAR116_1196 [ADE39439.1]
GH23
  SAR116_1664 [ADE39907.1]
  SAR116_1690 [ADE39933.1]
GH24
  SAR116_2269 [ADE40512.1]
GH32
  SAR116_1508 [ADE39751.1]
GH42
  SAR116_1194 [ADE39436.1]
GH84
  SAR116_2153 [ADE40396.1]
GH103
  SAR116_0353 [ADE38596.1]
GH108
  SAR116_0364 [ADE38607.1]
GH188
  SAR116_0244 [ADE38487.1]
GHnc
  SAR116_1594 [ADE39837.1]
  SAR116_0288 [ADE38531.1]
GT2
  SAR116_0993 [ADE39236.1]
  SAR116_1480 [ADE39723.1]
  SAR116_1957 [ADE40200.1]
GT4
  SAR116_0695 [ADE38938.1]
  SAR116_0978 [ADE39221.1]
  SAR116_0991 [ADE39234.1]
  SAR116_1394 [ADE39637.1]
  SAR116_1959 [ADE40202.1]
  SAR116_1963 [ADE40206.1]
  SAR116_2440 [ADE40683.1]
  SAR116_0976 [ADE39219.1]
  SAR116_1236 [ADE39479.1]
  SAR116_1766 [ADE40009.1]
  SAR116_1767 (fragment) [ADE40010.1]
  SAR116_1958 [ADE40201.1]
GT9
  SAR116_0694 [ADE38937.1]
  SAR116_1131 [ADE39374.1]
GT19
  SAR116_0505 [ADE38748.1]
GT28
  SAR116_2334 [ADE40577.1]
GT30
  SAR116_1133 [ADE39376.1]
GT51
  SAR116_1031 [ADE39274.1]
GT119
  SAR116_0706 [ADE38949.1]
  SAR116_2335 [ADE40578.1]
GTnc
  SAR116_0733 [ADE38975.1]
  SAR116_0990 [ADE39233.1]
CE4
  SAR116_1376 [ADE39619.1]
CE11
  SAR116_2327 [ADE40570.1]

Name of this entry: Candidatus Puniceispirillum marinum IMCC1322.